MapMan bin: Chromatin organisation > post-translational histone modification > histone lysine methylation > AOD group histone demethylase activities > lysine-specific demethylase (LDL3)
Species: Daucus carota
Database: MapMan bin assignment (PLAZA 5.0)
Identifier: 12.3.3.7.2
Parent bin: Chromatin organisation > post-translational histone modification > histone lysine methylation > AOD group histone demethylase activities

Genes assigned to this bin (3):
- DCAR_022441
- DCAR_022442
- DCAR_009940
